# Pinene, camphor and geraniol degradation - Paenisporosarcina antarctica
KEGG pathway panc00907
Organism: Paenisporosarcina antarctica (Prokaryotes > Bacteria > Bacilli > Paenisporosarcina)
Derived from the reference map by orthology, which does not show that the pathway is active here.
Class: Metabolism > Metabolism of terpenoids and polyketides

Reactions:
3-Hydroxy-3-(4-methylpent-3-en-1-yl)glutaryl-CoA => 7-Methyl-3-oxo-6-octenoyl-CoA. 3-Hydroxy-3-(4-methylpent-3-en-1-yl)glutaryl-CoA <=> 7-Methyl-3-oxo-6-octenoyl-CoA + Acetate (R08090, EC 4.1.3.4). Catalysed by hydroxymethylglutaryl-CoA lyase: E2636_09710.
7-Methyl-3-oxo-6-octenoyl-CoA => 5-Methylhex-4-enoyl-CoA. 7-Methyl-3-oxo-6-octenoyl-CoA + CoA <=> 5-Methylhex-4-enoyl-CoA + Acetyl-CoA (R08091, EC 2.3.1.16). Catalysed by acetyl-CoA acyltransferase: E2636_04975, E2636_14240.
(2E)-5-Methylhexa-2,4-dienoyl-CoA => 3-Hydroxy-5-methylhex-4-enoyl-CoA. (2E)-5-Methylhexa-2,4-dienoyl-CoA + H2O <=> 3-Hydroxy-5-methylhex-4-enoyl-CoA (R08093, EC 4.2.1.17). Catalysed by enoyl-CoA hydratase: E2636_08250.
5-Methyl-3-oxo-4-hexenoyl-CoA => 3-Methylcrotonyl-CoA. 5-Methyl-3-oxo-4-hexenoyl-CoA + CoA <=> 3-Methylcrotonyl-CoA + Acetyl-CoA (R08095, EC 2.3.1.16). Catalysed by acetyl-CoA acyltransferase: E2636_04975, E2636_14240.
cis-2-Methyl-5-isopropylhexa-2,5-dienoyl-CoA => 3-Hydroxy-2,6-dimethyl-5-methylene-heptanoyl-CoA. cis-2-Methyl-5-isopropylhexa-2,5-dienoyl-CoA + H2O <=> 3-Hydroxy-2,6-dimethyl-5-methylene-heptanoyl-CoA (R06411, EC 4.2.1.17). Catalysed by enoyl-CoA hydratase: E2636_08250.
trans-2-Methyl-5-isopropylhexa-2,5-dienoyl-CoA => 3-Hydroxy-2,6-dimethyl-5-methylene-heptanoyl-CoA. trans-2-Methyl-5-isopropylhexa-2,5-dienoyl-CoA + H2O <=> 3-Hydroxy-2,6-dimethyl-5-methylene-heptanoyl-CoA (R06412, EC 4.2.1.17). Catalysed by enoyl-CoA hydratase: E2636_08250.
